Citric acid cycle in Collinsella aerofaciens ERR2230087
Subsystem of AGORA2 Collinsella aerofaciens ERR2230087, a genome-scale metabolic model of Collinsella aerofaciens ERR2230087, version 2.01. It holds 6 reactions and 3 genes.

reaction | equation | compartment | EC | gene rule | PMID
FRD2: fumarate reductase | Fumarate + Menaquinol 8 -> Menaquinone 8 + Succinate | cytosol | 1.3.99.1 | - | -
FRD3: fumarate reductase | 2-Demethylmenaquinol 8 + Fumarate -> 2-Demethylmenaquinone 8 + Succinate | cytosol | 1.3.99.1 | - | -
FRD7: fumarate reductase | Fumarate + Ubiquinol-8 -> Ubiquinone-8 + Succinate | cytosol | 1.3.99.1 | - | -
ICDHx: isocitrate dehydrogenase NAD | Isocitrate + NAD+ <-> 2-Oxoglutarate + CO2 + NADH | cytosol | 1.1.1.41 | ERR2230087.contigs.RAST.CDS.37 | -
OAASr: Oxaloacetate synthase, reversible | Citrate + CoA + H+ <-> Acetyl-CoA + H2O + Oxaloacetate | cytosol | 2.3.3.1, 2.3.3.3, 4.1.3.7 | ERR2230087.contigs.RAST.CDS.797 | -
PPCK: phosphoenolpyruvate carboxykinase | ATP + Oxaloacetate -> ADP + CO2 + Phosphoenolpyruvate | cytosol | 4.1.1.49 | ERR2230087.contigs.RAST.CDS.510 | -